Nitrogen metabolism in Desulfovibrio hydrothermalis AM13 DSM 14728
Subsystem of EMBL GEMs Desulfovibrio hydrothermalis AM13 DSM 14728, a genome-scale metabolic model of Desulfovibrio hydrothermalis AM13 DSM 14728. It holds 4 reactions and 3 genes.
The model file names no subsystems; reactions are grouped by the subsystem or pathway that their identifiers have in BiGG, VMH, KEGG or MetaCyc, so a group may be only a fragment of its pathway.

1. Nitric oxide reductase (rubredoxin)
   2 H+ + 2 Nitric oxide + 2 Rubredoxin reduced -> H2O + Nitrous oxide + 2 Rubredoxin oxidized  (cytosol)
   Genes: WP_027177279.1 and WP_027177280.1

2. Nitrous oxide reductase (nadh), EC 1.7.99.6
   H+ + Nitrous oxide + NADH -> H2O + NAD+ + Nitrogen  (cytosol)
   Genes: WP_015334761.1

3. Nitrite Reductase (Ubiquinole-8, periplasm)
   3 Ubiquinol-8 [cytosol] + 2 H+ [periplasm] + Nitrite [periplasm] -> 3 Ubiquinone-8 [cytosol] + 2 H2O [periplasm] + Ammonium [periplasm]

4. Nitrite Reductase (Menaquinole-8, periplasm)
   3 Menaquinol 8 [cytosol] + 2 H+ [periplasm] + Nitrite [periplasm] -> 3 Menaquinone 8 [cytosol] + 2 H2O [periplasm] + Ammonium [periplasm]

Genes: WP_015334761.1, WP_027177279.1, WP_027177280.1